MapMan bin: RNA biosynthesis > RNA polymerase II-dependent transcription > transcription co-activation > MEDIATOR complex > tail module > component MED3/MED27
Species: Digitaria exilis
Database: MapMan bin assignment (PLAZA 5.0)
Identifier: 15.3.4.4.3.2
Parent bin: RNA biosynthesis > RNA polymerase II-dependent transcription > transcription co-activation > MEDIATOR complex > tail module

Genes assigned to this bin (3):
- Dexi5A01G0011940
- Dexi5A01G0011950
- Dexi5B01G0012280
